Vancomycin resistance - Bartonella bacilliformis
KEGG pathway bbk01502
Organism: Bartonella bacilliformis (Prokaryotes > Bacteria > Alphaproteobacteria > Bartonella)
The steps and any description are KEGG's general ones. This genome's genes are matched to them by orthology.
Class: Human Diseases > Drug resistance: antimicrobial

Vancomycin (VCM) is a glycopeptide antibiotic agent that inhibits the synthesis of peptidolgycan in the production of bacterial cell walls. It is active in most Gram-positive bacteria and acts by binding to the D-Ala-D-Ala C-terminus of pentapeptide, thus blocking the addition of subunits to the peptidoglycan backbone. The resistance to VCM was first described among enterococci in the late 1980s in Europe. Subsequently, vancomycin-resistant enteococci (VRE) have been observed in many countries. The genes encoding resistance are carried on plasmids that can tranfer themselves from cell to cell and on tranponsons that can jump from plamids to the chromosome. Up to now, at least six resistance operon types are characterized, namely VanA, VanB, VanC, VanD, VanE and VanG. The VanA and VanB operons are detected on plasmids or in the chromosome, whereas the rest are found in the chromosome. In addition, Streptomyces, which is non-pathogenic, non-glycopeptide-producing actinomycete, also shows high-level resistance to VCM. In Streptomyces, novel genes (vanK and vanJ) are characterized with no counterparts found in the resistance clusters of pathogenic bacteria. The expression of vancomycin resistance pathway is induced by the VanS-VanR two component system, and D-Ala-D-Lac or D-Ala-D-Ser dipsipeptides are formed in place of D-Ala-D-Ala dipeptide. Thus, VCM cannot bind to pentadepsipeptide[D-Lac] or pentadepsipeptide[D-Ser]. The D-Ala-D-Lac variation shows high levels of resistance to VCM, especially in VanA type, wheras the D-Ala-D-Ser variation shows low levels of resistance. The modified pepidoglycan can interact with cross-linking enzymes (PBPs), thus cell wall is successfully formed.

Genes
- ddlB (BARBAKC583_0944): D-alanine--D-alanine ligase [K01921; EC 6.3.2.4]
- alr (BARBAKC583_1093): alanine racemase [K01775; EC 5.1.1.1]
- murF (BARBAKC583_0951): UDP-N-acetylmuramoyl-tripeptide--D-alanyl-D-alanine ligase [K01929; EC 6.3.2.10]
- mraY (BARBAKC583_0950): phospho-N-acetylmuramoyl-pentapeptide-transferase [K01000; EC 2.7.8.13]
- murG (BARBAKC583_0947): undecaprenyldiphospho-muramoylpentapeptide beta-N-acetylglucosaminyltransferase [K02563; EC 2.4.1.227]
